AGORA2 Scardovia wiggsiae F0424: genome-scale metabolic model of Scardovia wiggsiae F0424 (version 2.01)
AGORA2 reconstructs the metabolism of human-associated microbes: drafts from KBase/ModelSEED refined with the DEMETER pipeline (Heinken et al. 2023, PMID 36658342).

The model has 757 reactions, 748 metabolites and 361 genes. Metabolites by compartment: cytosol 639, extracellular space 109.

Subsystems (reactions, genes):
- Exchange/demand reaction: 117, 103
- Transport, extracellular: 113, 45
- Glycerophospholipid metabolism: 108, 9
- Fatty acid synthesis: 59, 3
- Cell wall biosynthesis: 34, 13
- Nucleotide interconversion: 32, 21
- Starch and sucrose metabolism: 20, 11
- Pentose phosphate pathway: 19, 11
- Peptide metabolism: 18, 2
- Glycolysis/gluconeogenesis: 17, 18
- Folate metabolism: 13, 6
- Pyruvate metabolism: 12, 12
- Ubiquinone and other terpenoid-quinone biosynthesis: 12, 0
- Purine synthesis: 11, 10
- Aminosugar metabolism: 9, 7
- Glycine, serine, alanine, and threonine metabolism: 9, 7
- Pyrimidine synthesis: 9, 17
- Methionine and cysteine metabolism: 8, 6
- Fatty acid oxidation: 7, 1
- NAD metabolism: 7, 4
- Vitamin B6 metabolism: 6, 3
- Vitamin B12 metabolism: 6, 0
- CoA synthesis: 6, 4
- Fructose and mannose metabolism: 6, 7
- Galactose metabolism: 6, 6
- Arginine and proline metabolism: 5, 4
- Squalene and cholesterol synthesis: 5, 5
- Plant polysaccharide degradation: 5, 3
- Valine, leucine, and isoleucine metabolism: 5, 1
- Purine catabolism: 4, 7
- Propanoate metabolism: 4, 6
- Nucleotide salvage pathway: 4, 3
- Reactions with no subsystem: 4, 8
- Cholesterol metabolism: 4, 1
- Vitamin B2 metabolism: 4, 4
- Terpenoid backbone biosynthesis: 4, 1
- Glutamate metabolism: 4, 5
- Inositol phosphate metabolism: 4, 2
- Alanine and aspartate metabolism: 3, 2
- Phenylalanine metabolism: 3, 2
- Citric acid cycle: 3, 1
- Glutathione metabolism: 2, 2
- Pentose and glucuronate interconversions: 2, 2
- Pyrimidine catabolism: 2, 1
- Glyoxylate and dicarboxylate metabolism: 2, 0
- Urea cycle: 2, 1
- Tryptophan metabolism: 1, 1
- Butanoate metabolism: 1, 1
- Biotin metabolism: 1, 1
- Benzoate degradation: 1, 1
- Heme synthesis: 1, 1
- Lipopolysaccharide biosynthesis: 1, 1
- tRNA Charging: 1, 1
- Miscellaneous: 1, 0
- Histidine metabolism: 1, 1
- Lysine metabolism: 1, 0
- Oxidative phosphorylation: 1, 1
- Lipoate metabolism: 1, 1
- Nucleotide sugar metabolism: 1, 1
- ROS detoxification: 1, 1
- Thiamine metabolism: 1, 1
- Others: 1, 1
- Sulfur metabolism: 1, 1
- Tyrosine metabolism: 1, 2